Fatty acid biosynthesis in Mycobacterium sherrisii

Class: Lipid metabolism. Proteins placed by automatic annotation (unreviewed entries).

Member: mycobacterial beta-ketoacyl-[acyl carrier protein] synthase III (EC 2.3.1.301). Genes: fabH (BHQ21_07340, A0A1E3T1J5)
  dodecanoyl-CoA + malonyl-[ACP] + H(+) = 3-oxotetradecanoyl-[ACP] + CO2 + CoA [RHEA:43640]
Other members. Genes: acpP (BHQ21_24000, A0A1E3SH07), BHQ21_16350 (A0A1E3SRI3), BHQ21_11135 (A0A1E3SWU3), BHQ21_11155 (A0A1E3SX15)
